# Cyanoamino acid metabolism - Athalassotoga saccharophila
KEGG pathway asac00460
Organism: Athalassotoga saccharophila (Prokaryotes > Bacteria > Thermotogota > Athalassotoga)
Genes are placed on KEGG's reference pathway by orthology. The organism may not use every step.
Class: Metabolism > Metabolism of other amino acids

Reactions:
L-Asparagine => L-Aspartate. L-Asparagine + H2O <=> L-Aspartate + Ammonia (R00485, EC 3.5.1.1). Catalysed by L-asparaginase / beta-aspartyl-peptidase: ATHSA_0871.
Dhurrin => (S)-4-Hydroxymandelonitrile. Dhurrin + H2O <=> (S)-4-Hydroxymandelonitrile + beta-D-Glucose (R10035, EC 3.2.1.21). Catalysed by beta-glucosidase: ATHSA_1916.
Glycine <=> L-Serine. 5,10-Methylenetetrahydrofolate + Glycine + H2O <=> Tetrahydrofolate + L-Serine (R00945, EC 2.1.2.1). Catalysed by glycine hydroxymethyltransferase: ATHSA_1264.
Prunasin => Mandelonitrile. Prunasin + H2O <=> Mandelonitrile + D-Glucose (R02558, EC 3.2.1.21). Catalysed by beta-glucosidase: ATHSA_1916.
Amygdalin => Prunasin. Prunasin + D-Glucose <=> Amygdalin + H2O (R02985, EC 3.2.1.21). Catalysed by beta-glucosidase: ATHSA_1916.
Lotaustralin => (2R)-2-Hydroxy-2-methylbutanenitrile. Lotaustralin + H2O <=> (2R)-2-Hydroxy-2-methylbutanenitrile + beta-D-Glucose (R10039, EC 3.2.1.21). Catalysed by beta-glucosidase: ATHSA_1916.
Linamarin => Acetone cyanohydrin. Linamarin + H2O <=> Acetone cyanohydrin + beta-D-Glucose (R10040, EC 3.2.1.21). Catalysed by beta-glucosidase: ATHSA_1916.
